Organism: Malus domestica
Source: MapMan bin assignment (PLAZA 5.0)

Component (4):
MD05G1146000 MD06G1167500 MD10G1145400 MD14G1173000

Key scaffold component (4):
MD16G1083700, MD13G1084700, MD09G1041300, MD17G1042600

Associated component SAP18 (3):
MD04G1070900, MD00G1131900, MD02G1197700

Associated component SAP30 (3):
MD14G1108300, MD15G1032300, MD06G1087400

Associated component HDC1/Rxt3 (1):
MD15G1140800

MapMan bin: Chromatin organisation > post-translational histone modification > histone deacetylation > HD1 histone deacetylase family > class-I histone deacetylase activities > SNL-HDA19 histone deacetylase complex
Identifier: 12.3.2.1.1.2
Parent bin: Chromatin organisation > post-translational histone modification > histone deacetylation > HD1 histone deacetylase family > class-I histone deacetylase activities
Child terms with annotated genes: Chromatin organisation > post-translational histone modification > histone deacetylation > HD1 histone deacetylase family > class-I histone deacetylase activities > SNL-HDA19 histone deacetylase complex > deacetylase component HDA19 (4); Chromatin organisation > post-translational histone modification > histone deacetylation > HD1 histone deacetylase family > class-I histone deacetylase activities > SNL-HDA19 histone deacetylase complex > key scaffold component SNL (4); Chromatin organisation > post-translational histone modification > histone deacetylation > HD1 histone deacetylase family > class-I histone deacetylase activities > SNL-HDA19 histone deacetylase complex > associated component SAP18 (3); Chromatin organisation > post-translational histone modification > histone deacetylation > HD1 histone deacetylase family > class-I histone deacetylase activities > SNL-HDA19 histone deacetylase complex > associated component SAP30 (3); Chromatin organisation > post-translational histone modification > histone deacetylation > HD1 histone deacetylase family > class-I histone deacetylase activities > SNL-HDA19 histone deacetylase complex > associated component HDC1/Rxt3 (1)
